N(7)-methylguanine-tRNA biosynthesis in Streptomyces tubercidicus

Class: tRNA modification. Proteins placed by automatic annotation (unreviewed entries).

Member: tRNA (guanine(46)-N(7))-methyltransferase (EC 2.1.1.33). Genes: trmB (Stube_35970, A0A640UU80)
  guanosine(46) in tRNA + S-adenosyl-L-methionine = N(7)-methylguanosine(46) in tRNA + S-adenosyl-L-homocysteine [RHEA:42708]
